One subsystem of EMBL GEMs Pontibacter roseus DSM 17521, a genome-scale metabolic model of Pontibacter roseus DSM 17521: 7 reactions and 5 genes.
The model file names no subsystems; reactions are grouped by the subsystem or pathway that their identifiers have in BiGG, VMH, KEGG or MetaCyc, so a group may be only a fragment of its pathway.

1. Allantoinase, EC 3.5.2.5
   Allantoin + H2O -> Allantoate + H+  (cytosol)
   Genes: WP_026236540.1

2. GLYCL 2, EC 2.1.2.10
   CO2 + 5,10-Methylenetetrahydrofolate + Nicotinamide adenine dinucleotide - reduced + Ammonium -> Glycine + Nicotinamide adenine dinucleotide + 5,6,7,8-Tetrahydrofolate  (cytosol)
   Genes: WP_018477146.1

3. Carboxylic acid dissociation
   CO2 + H2O <-> Carbonic acid  (cytosol)
   Genes: WP_018478230.1 or WP_018478532.1

4. Nitrous oxide reductase (nadh), EC 1.7.99.6
   H+ + Nitrous oxide + Nicotinamide adenine dinucleotide - reduced -> H2O + Nicotinamide adenine dinucleotide + Nitrogen  (cytosol)

5. Nitric Oxide reductase (cytochrome b) periplasmic
   Menaquinol 8 [cytosol] + 2 Nitric oxide [periplasm] -> Menaquinone 8 [cytosol] + H2O [periplasm] + Nitrous oxide [periplasm]
   Genes: WP_018479193.1

6. Nitrite Reductase (Ubiquinole-8, periplasm)
   3 Ubiquinol-8 [cytosol] + 2 H+ [periplasm] + Nitrite [periplasm] -> 3 Ubiquinone-8 [cytosol] + 2 H2O [periplasm] + Ammonium [periplasm]

7. Ureidoglycolate hydrolase, EC 3.5.3.19
   2 H+ + H2O + (-)-Ureidoglycolate -> CO2 + Glyoxylate + 2 Ammonium  (cytosol)

Subsystem: Nitrogen metabolism